# Apoptosis - multiple species - Mastomys coucha (southern multimammate mouse)
KEGG pathway mcoc04215
Organism: Mastomys coucha (southern multimammate mouse) (Eukaryotes > Animals > Mammals > Rodents)
Derived from the reference map by orthology, which does not show that the pathway is active here.
Class: Cellular Processes > Cell growth and death

Apoptosis is an evolutionarily conserved process used by multicellular organisms to developmentally regulate cell number or to eliminate cells that are potentially detrimental to the organism. The major players are caspases, caspase inhibitors, members of the Bcl-2 family of pro- and anti-apoptotic proteins and adaptors of the Ced-4/APAF-1 type. Mammals, by comparison with Caenorhabditis and Drosophila, exhibit highly complex extrinsic and intrinsic pathways for apoptosis induction. However, recent analyses of whole genome sequences from cnidarians (e.g. Hydra) suggest that the caspase and Bcl-2 families were already highly complex in cnidarians and that Caenorhabditis and Drosophila lost many of the genes involved in apoptosis.

Interactions and regulation (reference wiring, genes placed by orthology):
- Tnfrsf1a activates Fadd.
- Fadd activates Casp8.
- Casp8 activates Casp7/116104574 [CASP7].
- Bid group (Bid, Bcl2l11, Pmaip1, Bbc3) inhibits Bcl2/Bcl2l1.
- Bcl2/Bcl2l1 inhibits Bax and Bak1.
- Diablo inhibits Xiap group (Xiap, Birc5, 116072766 [BIRC2_3], 116072810 [BIRC2_3]).
- Xiap group inhibits Casp9, Casp7/116104574 [CASP7] and Casp3.
- Casp9 activates Casp7/116104574 [CASP7] and Casp3.
- Htra2 inhibits Xiap group.
- Septin4 inhibits Xiap group.
- 116090342 [CYC]/116098897 [CYC] activates Apaf1.
- Apaf1 activates Casp9.
- Mapk10/Mapk9/Mapk8 indirectly activates Apaf1.
- Birc7 inhibits Casp7/116104574 [CASP7].
- Ngfr activates Fadd.
- Bcl2l1 inhibits Bak1.

Genes:
- Apaf1 (116075741): apoptotic protease-activating factor 1 [K02084]
- Bax (116102201): apoptosis regulator BAX isoform X1 [K02159]
- Bcl2 (116097315): apoptosis regulator Bcl-2 [K02161]
- Casp3 (116069240): caspase-3 [K02187; EC 3.4.22.56]
- Fadd (116103283): FAS-associated death domain protein [K02373]
- Bok (116088806): Bcl-2-related ovarian killer protein [K02561]
- Ngfr (116078356): tumor necrosis factor receptor superfamily member 16 [K02583]
- Tnfrsf1a (116099614): tumor necrosis factor receptor superfamily member 1A [K03158]
- Casp7 (116104023): caspase-7 [K04397; EC 3.4.22.60]
- 116104574: caspase-7-like [K04397; EC 3.4.22.60]
- Casp8 (116088467): caspase-8 [K04398; EC 3.4.22.61]
- Casp9 (116096967): caspase-9 [K04399; EC 3.4.22.62]
- Mapk10 (116067982): mitogen-activated protein kinase 10 isoform X1 [K04440; EC 2.7.11.24]
- Mapk9 (116076765): mitogen-activated protein kinase 9 isoform X1 [K04440; EC 2.7.11.24]
- Mapk8 (116085336): mitogen-activated protein kinase 8 isoform X1 [K04440; EC 2.7.11.24]
- Bcl2l1 (116091179): bcl-2-like protein 1 [K04570]
- Xiap (116079101): E3 ubiquitin-protein ligase XIAP [K04725; EC 2.3.2.27]
- Bid (116099518): BH3-interacting domain death agonist isoform X1 [K04726]
- Becn2 (116071322): beclin-2 [K08334]
- Becn1 (116077067): beclin-1 isoform X1 [K08334]
- Htra2 (116099123): serine protease HTRA2, mitochondrial isoform X1 [K08669; EC 3.4.21.108]
- Birc5 (116078576): baculoviral IAP repeat-containing protein 5 [K08731]
- 116090342: cytochrome c [K08738]
- 116098897: cytochrome c [K08738]
- Pmaip1 (116087283): phorbol-12-myristate-13-acetate-induced protein 1 [K10131]
- Bbc3 (116101682): bcl-2-binding component 3 isoform X1 [K10132]
- Diablo (116068395): diablo homolog, mitochondrial isoform X1 [K10522]
- Birc6 (116079818): baculoviral IAP repeat-containing protein 6 isoform X1 [K10586; EC 2.3.2.23]
- Bak1 (116075029): bcl-2 homologous antagonist/killer [K14021]
- 116072766: baculoviral IAP repeat-containing protein 3 isoform X1 [K16060]
- 116072810: baculoviral IAP repeat-containing protein 2 isoform X1 [K16060]
- Birc7 (116091548): baculoviral IAP repeat-containing protein 7 isoform X1 [K16061]
- Bcl2l11 (116090896): bcl-2-like protein 11 isoform X1 [K16341]
- Septin4 (116078954): septin-4 isoform X1 [K16943]
